3,4-dihydroxybenzoate biosynthesis in Parahaliea maris

Class: Aromatic compound metabolism. Proteins placed by automatic annotation (unreviewed entries).

Sub-pathway: 3,4-dihydroxybenzoate from 3-dehydroquinate
Step 2 of 2: 3-dehydroshikimate dehydratase (EC 4.2.1.118). Genes: FV139_18445 (A0A5C8ZSA7)
  3-dehydroshikimate = 3,4-dihydroxybenzoate + H2O [RHEA:24848]
